TMEM98
Organism: Homo sapiens
Evidence: text mining, prediction, high-throughput screens or automatic expansion of pathway diagrams; not curated as such by hand
Identifier: Q9Y2Y6
Protein name: Transmembrane protein 98

Text-mined or predicted regulation:
- Transcription factors without a cited paper, each regulates transcription of TMEM98: CEBPA, CTCF, E2F1, EGR1, HNF4A, SOX2, ZNF263 [PAZAR, DoRothEA confidence D]; FOXA1 [HOCOMOCO, PAZAR, DoRothEA confidence C]